Pathway: Glutathione metabolism - Sedimenticola thiotaurini
KEGG pathway seds00480
Organism: Sedimenticola thiotaurini (Prokaryotes > Bacteria > other Gammaproteobacteria > Sedimenticola)
Projected from a reference pathway through KEGG orthologs, so not all of it need apply to this organism.
Class: Metabolism > Metabolism of other amino acids

[Glutathione biosynthesis, glutamate => glutathione (module M00118, complete in this genome)]
1. L-Glutamate => gamma-L-Glutamyl-L-cysteine. ATP + L-Glutamate + L-Cysteine <=> ADP + Orthophosphate + gamma-L-Glutamyl-L-cysteine (R00894, EC 6.3.2.2). Catalysed by glutamate---cysteine ligase: AAY24_00630; glutamate---cysteine ligase / carboxylate-amine ligase: AAY24_05845.
2. gamma-L-Glutamyl-L-cysteine => Glutathione. ATP + gamma-L-Glutamyl-L-cysteine + Glycine <=> ADP + Orthophosphate + Glutathione (R00497, EC 6.3.2.3). Catalysed by glutathione synthase: AAY24_09750.

[Further reactions]
5-Oxoproline => L-Glutamate. ATP + 5-Oxoproline + 2 H2O <=> ADP + Orthophosphate + L-Glutamate (R00251, EC 3.5.2.9). Catalysed by 5-oxoprolinase (ATP-hydrolysing): AAY24_00200.
NADPH + Glutathione disulfide => NADP+ + Glutathione. 2 Glutathione + NADP+ <=> Glutathione disulfide + NADPH + H+ (R00115, EC 1.8.1.7). Catalysed by glutathione reductase (NADPH): AAY24_05275.
Glutathione => Cys-Gly + L-Glutamate. Glutathione + H2O <=> Cys-Gly + L-Glutamate (R00494, EC 3.4.19.13). Catalysed by gamma-glutamyltranspeptidase / glutathione hydrolase: AAY24_12095, AAY24_16415.
Cys-Gly => Glycine + L-Cysteine. Cys-Gly + H2O <=> L-Cysteine + Glycine (R00899, EC 3.4.11.1, 3.4.11.2, 3.4.13.-). Catalysed by leucyl aminopeptidase: AAY24_17065; aminopeptidase N: pepN (AAY24_17390); dipeptidase D: AAY24_03590.
Glutathione + L-Amino acid => (5-L-Glutamyl)-L-amino acid + Cys-Gly. Glutathione + L-Amino acid <=> Cys-Gly + (5-L-Glutamyl)-L-amino acid (R01262, EC 2.3.2.2). Catalysed by gamma-glutamyltranspeptidase / glutathione hydrolase: AAY24_12095, AAY24_16415.
RX + Glutathione => R-S-Glutathione. RX + Glutathione <=> Halide + R-S-Glutathione (R03522, EC 2.5.1.18). Catalysed by glutathione S-transferase: AAY24_04095, AAY24_08720, AAY24_15560.
R-S-Glutathione => R-S-Cysteinylglycine + L-Glutamate. R-S-Glutathione + H2O <=> R-S-Cysteinylglycine + L-Glutamate (R03916, EC 2.3.2.2). Catalysed by gamma-glutamyltranspeptidase / glutathione hydrolase: AAY24_12095, AAY24_16415.
R-S-Cysteinylglycine => S-Substituted L-cysteine + Glycine. R-S-Cysteinylglycine + H2O <=> S-Substituted L-cysteine + Glycine (R04951, EC 3.4.11.1, 3.4.11.2, 3.4.13.-). Catalysed by leucyl aminopeptidase: AAY24_17065; aminopeptidase N: pepN; dipeptidase D: AAY24_03590.
NADP+ => NADPH. Isocitrate + NADP+ <=> 2-Oxoglutarate + CO2 + NADPH + H+ (R00267, EC 1.1.1.42). Catalysed by isocitrate dehydrogenase: AAY24_04970.
Putrescine => Spermidine. S-Adenosylmethioninamine + Putrescine <=> 5'-Methylthioadenosine + Spermidine (R01920, EC 2.5.1.16). Catalysed by spermidine synthase: AAY24_11015.
Cadaverine => Aminopropylcadaverine. S-Adenosylmethioninamine + Cadaverine <=> 5'-Methylthioadenosine + Aminopropylcadaverine (R08359, EC 2.5.1.16). Catalysed by spermidine synthase: AAY24_11015.

[Modules complete in this genome]
Glutathione biosynthesis, glutamate => glutathione (M00118)
